One subsystem of KBase model GCF_000219045.1, a genome-scale metabolic model of Francisella salina: 11 reactions and 8 genes.
The model file names no subsystems; reactions are grouped by the subsystem or pathway that their identifiers have in BiGG, VMH, KEGG or MetaCyc, so a group may be only a fragment of its pathway.

1. ATP:pantothenate 4'-phosphotransferase, EC 2.7.1.33
   ATP + PAN <=> ADP + H+ + 4-phosphopantothenate  (cytosol)
   Genes: F7308_RS03065 and F7308_RS04825

2. (R)-4'-Phosphopantothenate:L-cysteine ligase, EC 6.3.2.5
   CTP + L-Cysteine + 4-phosphopantothenate => PPi + CMP + 2 H+ + (R)-4'-Phosphopantothenoyl-L-cysteine  (cytosol)
   Genes: F7308_RS06230

3. N-[(R)-4'-Phosphopantothenoyl]-L-cysteine carboxy-lyase, EC 4.1.1.36
   H+ + (R)-4'-Phosphopantothenoyl-L-cysteine => CO2 + Phosphopantetheine  (cytosol)
   Genes: F7308_RS06230

4. ATP:pantetheine-4'-phosphate adenylyltransferase, EC 2.7.7.3
   ATP + Phosphopantetheine <=> PPi + Dephospho-CoA  (cytosol)
   Genes: F7308_RS08085

5. ATP:dephospho-CoA 3'-phosphotransferase, EC 2.7.1.24
   ATP + Dephospho-CoA => ADP + CoA + H+  (cytosol)
   Genes: F7308_RS03720

6. (R)-4'-Phosphopantothenate:L-cysteine ligase, EC 6.3.2.5, 6.3.2.51
   ATP + L-Cysteine + 4-phosphopantothenate => PPi + AMP + 2 H+ + (R)-4'-Phosphopantothenoyl-L-cysteine  (cytosol)
   Genes: F7308_RS06230

7. (R)-Pantoate:NADP+ 2-oxidoreductase, EC 1.1.1.169
   NADP + Pantoate <=> NADPH + H+ + 2-Dehydropantoate  (cytosol)
   Genes: F7308_RS09240

8. 5,10-Methylenetetrahydrofolate:3-methyl-2-oxobutanoate hydroxymethyltransferase, EC 2.1.2.11
   H2O + 3-Methyl-2-oxobutanoate + 5-10-Methylenetetrahydrofolate <=> Tetrahydrofolate + 2-Dehydropantoate  (cytosol)
   Genes: F7308_RS04840

9. 2,3-Dihydroxy-3-methylbutanoate:NADP+ oxidoreductase (isomerizing), EC 1.1.1.86
   NADPH + H+ + ALCTT <=> NADP + 2,3-Dihydroxy-isovalerate  (cytosol)
   Genes: F7308_RS09240

10. 2,3-Dihydroxy-3-methylbutanoate hydro-lyase, EC 4.2.1.9
   2,3-Dihydroxy-isovalerate => H2O + 3-Methyl-2-oxobutanoate  (cytosol)
   Genes: F7308_RS07850

11. CoA:apo-[acyl-carrier-protein] pantetheinephosphotransferase, EC 2.7.8.-, 2.7.8.7
   CoA + apo-ACP => Adenosine 3-5-bisphosphate + ACP  (cytosol)

Genes: F7308_RS06230, F7308_RS07850, F7308_RS03720, F7308_RS08085, F7308_RS03065, F7308_RS04825, F7308_RS09240, F7308_RS04840

Subsystem: Pantothenate and CoA biosynthesis